glycogen storage disease type III pathway
Pan paniscus, Rat Genome Database Pathway Ontology annotations

A type of glycogen disease pathway that involves the glycogen debranching enzyme. There are further subdivisions, to delineate the clinical manifestations.

Identifier: PW:0001994
Synonyms: amylo 1,6 glucosidase deficiency pathway; deficiency of debranching enzyme pathway; deficiency of dextrin pathway; glycogen storage disease pathway, type III
Parent terms: is a glycogen storage disease pathway
Evidence codes: ISO sequence orthology

Genes annotated directly: ISO from SMPDB (14):
- HK2 (hexokinase 2)
- PYGL (glycogen phosphorylase L)
- UGP2 (UDP-glucose pyrophosphorylase 2)
- PGM2L1 (phosphoglucomutase 2 like 1)
- GPI (glucose-6-phosphate isomerase)
- PGM1 (phosphoglucomutase 1)
- SI (sucrase-isomaltase)
- AGL (amylo-alpha-1,6-glucosidase and 4-alpha-glucanotransferase)
- MGAM (maltase-glucoamylase)
- GUSB (glucuronidase beta)
- UGDH (UDP-glucose 6-dehydrogenase)
- GYS2 (glycogen synthase 2)
- GCK (glucokinase)
- GBE1 (1,4-alpha-glucan branching enzyme 1)
